Organism: Brassica rapa
Source: MapMan bin assignment (PLAZA 5.0)

Genes assigned to this bin (2):
- BraA05t21027Z
- BraA05t20750Z

MapMan bin: Redox homeostasis > thiol-based redox regulation > peroxiredoxin activities > 1-Cys peroxiredoxin (1-CysPrx)
Identifier: 10.4.2.3
Parent bin: Redox homeostasis > thiol-based redox regulation > peroxiredoxin activities
